Pyruvate oxidation in Aristophania vespae DM15PD

Genome GCF_022459015.1 (Alphaproteobacteria); 3 of 10 orthologous groups present.

- AcoB, Pyruvate/2-oxoglutarate/acetoin dehydrogenase complex, dehydrogenase (E1) component, beta subunit (COG0022; EC 1.2.4.1): DM15PD_RS08930 (WP_272915664.1, 451 aa)
  N(6)-[(R)-lipoyl]-L-lysyl-[protein] + pyruvate + H(+) = N(6)-[(R)-S(8)-acetyldihydrolipoyl]-L-lysyl-[protein] + CO2
- AceF, Pyruvate/2-oxoglutarate dehydrogenase complex, dihydrolipoamide acyltransferase (E2) component (COG0508; EC 2.3.1.12): DM15PD_RS05255 (WP_272915305.1, 363 aa), DM15PD_RS08930 (WP_272915664.1, 451 aa), DM15PD_RS08935 (WP_272915665.1, 419 aa)
  N(6)-[(R)-dihydrolipoyl]-L-lysyl-[protein] + acetyl-CoA = N(6)-[(R)-S(8)-acetyldihydrolipoyl]-L-lysyl-[protein] + CoA
- AcoA, TPP-dependent pyruvate or acetoin dehydrogenase subunit alpha (COG1071; EC 1.2.4.1): DM15PD_RS08925 (WP_272915663.1, 349 aa)
  N(6)-[(R)-lipoyl]-L-lysyl-[protein] + pyruvate + H(+) = N(6)-[(R)-S(8)-acetyldihydrolipoyl]-L-lysyl-[protein] + CO2
Not found in this genome: PorA (COG0674), PorB (COG1013), PorG (COG1014), PorD (COG1144), PflD (COG1882), AceE (COG2609), PDC1 (COG3961)
